EMBL GEMs Streptomyces katrae S3: 4 hydroxyphenylacetate catabolism
Organism: Streptomyces katrae S3
4 reactions and 3 genes.
The model file names no subsystems; reactions are grouped by the subsystem or pathway that their identifiers have in BiGG, VMH, KEGG or MetaCyc, so a group may be only a fragment of its pathway.

- H+ + NADH + O2 + 4-Hydroxyphenylacetate => H2O + NAD+ + 3-4-Dihydroxyphenylacetate in the cytosol. 4 hydroxyphenylacetate 3 monooxygenase nadh (EC 1.14.14.9), encoded by WP_079432402.1.
- O2 + 3-4-Dihydroxyphenylacetate => H+ + 2-Hydroxy-5-carboxymethylmuconate-Semialdehyde in the cytosol. 3 4 dihydroxyphenylacetate 2 3 dioxygenase (EC 1.13.11.15), no gene assigned.
- H2O + NAD+ + 2-Hydroxy-5-carboxymethylmuconate-Semialdehyde => 2 H+ + NADH + 5-Carboxymethyl-2-hydroxymuconate in the cytosol. 4 carboxy 2 hydroxymuconate 6 semialdehyde dehydrogenase (EC 1.2.1.60), encoded by WP_079424272.1.
- H+ + 5-Carboxy-2-oxohept-3-enedioate => CO2 + 2-Hydroxyhepta-2-4-dienedioate in the cytosol. 5 carboxy 2 oxohept 3 enedioate decarboxylation, encoded by WP_079429947.1.

Genes: WP_079424272.1, WP_079432402.1, WP_079429947.1